# Cobalamin transport and metabolism - Flavobacterium adiutor
KEGG pathway fadi04980
Organism: Flavobacterium adiutor (Prokaryotes > Bacteria > Bacteroidota > Flavobacterium)
Genes are placed on KEGG's reference pathway by orthology. The organism may not use every step.
Only part of this genome's gene assignments is listed here.
Class: Organismal Systems > Digestive system

Interactions and regulation (reference wiring, genes placed by orthology)
Cobamide coenzyme activates scpA.

Genes
scpA (ACNC7R_05490): methylmalonyl-CoA mutase [K01847; EC 5.4.99.2]
